Organism: Paenibacillus taihuensis. Proteins placed by automatic annotation (unreviewed entries).

Sub-pathway: 5-phospho-alpha-D-ribose 1-diphosphate from D-ribose 5-phosphate (route I)
Step 1 of 1: ribose-phosphate diphosphokinase (EC 2.7.6.1). Genes: prs (A8990_15125, A0A3D9QZY8)
  D-ribose 5-phosphate + ATP = 5-phospho-alpha-D-ribose 1-diphosphate + AMP + H(+) [RHEA:15609]

Not placed at a step:
Member: phosphopentomutase (EC 5.4.2.7). Genes: deoB (A8990_1284, A0A3D9R673)
  2-deoxy-alpha-D-ribose 1-phosphate = 2-deoxy-D-ribose 5-phosphate [RHEA:27658]
  alpha-D-ribose 1-phosphate = D-ribose 5-phosphate [RHEA:18793]

Pathway: 5-phospho-alpha-D-ribose 1-diphosphate biosynthesis (metabolic intermediate biosynthesis) in Paenibacillus taihuensis.
